Pathway: Glyoxylate and dicarboxylate metabolism - Candidatus Thiothrix sulfatifontis
KEGG pathway tsj00630
Organism: Candidatus Thiothrix sulfatifontis (Prokaryotes > Bacteria > other Gammaproteobacteria > Thiothrix)
The steps and any description are KEGG's general ones. This genome's genes are matched to them by orthology.
Only part of this genome's gene assignments is listed here.
Class: Metabolism > Carbohydrate metabolism

Glyoxylate cycle (module M00012, partly present)
(1) Acetyl-CoA + Oxaloacetate <=> Citrate. Citrate + CoA <=> Acetyl-CoA + H2O + Oxaloacetate (R00351, EC 2.3.3.5). Catalysed by 2-methylcitrate synthase: prpC (L3K52_12810).
(2) Citrate <=> cis-Aconitate. Citrate <=> cis-Aconitate + H2O (R01325, EC 4.2.1.3). Catalysed by aconitate hydratase 2 / 2-methylisocitrate dehydratase: acnB (L3K52_10215).
(3) cis-Aconitate <=> Isocitrate. Isocitrate <=> cis-Aconitate + H2O (R01900, EC 4.2.1.3). Catalysed by aconitate hydratase 2 / 2-methylisocitrate dehydratase: acnB.
(4) Isocitrate => Glyoxylate. Isocitrate <=> Succinate + Glyoxylate (R00479, EC 4.1.3.1). Catalysed by isocitrate/methylisocitrate lyase: aceA (L3K52_16860).
(5) Acetyl-CoA + Glyoxylate => (S)-Malate. Reaction R00472 or R00473 then R10612.
(6) (S)-Malate <=> Oxaloacetate. Reaction R00342.

Further reactions
Acetoacetyl-CoA => (R)-3-Hydroxybutanoyl-CoA. (R)-3-Hydroxybutanoyl-CoA + NADP+ <=> Acetoacetyl-CoA + NADPH + H+ (R01977, EC 1.1.1.36). Catalysed by acetoacetyl-CoA reductase: phbB (L3K52_06665).
D-Ribulose 1,5-bisphosphate => 2-Phosphoglycolate + 3-Phospho-D-glycerate. D-Ribulose 1,5-bisphosphate + Oxygen <=> 3-Phospho-D-glycerate + 2-Phosphoglycolate (R03140, EC 4.1.1.39). Catalysed by ribulose-bisphosphate carboxylase large chain: L3K52_15820; ribulose-bisphosphate carboxylase small chain: L3K52_00760, L3K52_15825.
2-Phosphoglycolate => Glycolate. 2-Phosphoglycolate + H2O <=> Glycolate + Orthophosphate (R01334, EC 3.1.3.18). Catalysed by phosphoglycolate phosphatase: L3K52_09925.
Glycolate + Oxygen <=> Glyoxylate + Hydrogen peroxide (R00475, EC 1.1.3.15). Catalysed by glycolate dehydrogenase FAD-binding subunit: glcE (L3K52_10600); glycolate dehydrogenase iron-sulfur subunit: glcF (L3K52_10595).
Glycine => Ammonia. Glycine + Tetrahydrofolate + NAD+ <=> 5,10-Methylenetetrahydrofolate + Ammonia + CO2 + NADH + H+ (R01221, EC 1.4.1.27). Catalysed by glycine cleavage system P protein (glycine dehydrogenase): gcvP (L3K52_12900); dihydrolipoyl dehydrogenase: lpdA (L3K52_10195), lpdA (L3K52_14975); glycine cleavage system T protein (aminomethyltransferase): gcvT (L3K52_12910); glycine cleavage system H protein: gcvH (L3K52_12905).
Glycolate => Glyoxylate. Glycolate + Acceptor <=> Glyoxylate + Reduced acceptor (R00476, EC 1.1.99.14). Catalysed by glycolate dehydrogenase FAD-binding subunit: glcE; glycolate dehydrogenase iron-sulfur subunit: glcF.
Acetate => Acetyl-CoA. ATP + Acetate + CoA <=> AMP + Diphosphate + Acetyl-CoA (R00235, EC 6.2.1.1). Catalysed by acetyl-CoA synthetase: acs (L3K52_01000).
4-Hydroxy-2-oxoglutarate <=> Pyruvate + Glyoxylate (R00470, EC 4.1.3.42). Catalysed by 2-dehydro-3-deoxyphosphogluconate aldolase / (4S)-4-hydroxy-2-oxoglutarate aldolase: eda (L3K52_11675).
N-Formylderivatives => Formate. 10-Formyltetrahydrofolate + H2O <=> Formate + Tetrahydrofolate (R00944, EC 3.5.1.10). Catalysed by formyltetrahydrofolate deformylase: purU (L3K52_04745).

Modules complete in this genome
Glycine cleavage system (M00621)
